One subsystem of EMBL GEMs Nitrosomonas communis Nm2, a genome-scale metabolic model of Nitrosomonas communis Nm2: 27 reactions and 19 genes.
The model file names no subsystems; reactions are grouped by the subsystem or pathway that their identifiers have in BiGG, VMH, KEGG or MetaCyc, so a group may be only a fragment of its pathway.

- H2O + Two disacharide linked murein units, pentapeptide crosslinked tetrapeptide (A2pm->D-ala) (middle of chain) => Two linked disacharide pentapeptide and tetrapeptide murein units (uncrosslinked, middle of chain) in the periplasm. Murein D,D-endopeptidase (murein5px4p) (periplasm), encoded by WP_082110537.1.
- H2O + Three disacharide linked murein units (tetrapeptide crosslinked tetrapeptide (A2pm->D-ala) & tetrapeptide corsslinked tetrapeptide (A2pm->D-ala)) (middle of chain) => Three disacharide linked murein units (tetrapeptide crosslinked tetrapeptide (A2pm->D-ala), one uncrosslinked tetrapaptide) (middle of chain) in the periplasm. Murein D,D-endopeptidase (murein4px4px4p) (periplasm), encoded by WP_082110537.1.
- Three disacharide linked murein units (tetrapeptide crosslinked tetrapeptide (A2pm->D-ala), one uncrosslinked tetrapaptide) (middle of chain) => N-Acetyl-D-glucosamine(anhydrous)N-Acetylmuramyl-tetrapeptide + Two disacharide linked murein units, tetrapeptide corsslinked tetrapeptide (A2pm->D-ala) (middle of chain) in the periplasm. Murein lytic transglycosylase (murein4px4p4p) (periplasm), encoded by WP_046849476.1 or WP_046850250.1 or WP_046851260.1 or WP_046851558.1 or WP_082110291.1.
- N-Acetyl-D-glucosamine(anhydrous)N-Acetylmuramyl-tetrapeptide + H2O => L-alanine-D-glutamate-meso-2,6-diaminoheptanedioate-D-alanine + N-Acetyl-D-glucosamine(anhydrous)N-Acetylmuramic acid in the periplasm. N-Acetyl-D-glucosamine(anhydrous)N-Acetylmuramyl-tetrapeptide amidase (periplasm), encoded by WP_082110500.1.
- ATP [cytosol] + H2O [cytosol] + L-alanine-D-glutamate-meso-2,6-diaminoheptanedioate-D-alanine [periplasm] => L-alanine-D-glutamate-meso-2,6-diaminoheptanedioate-D-alanine [cytosol] + ADP [cytosol] + H+ [cytosol] + Phosphate [cytosol]. Tetrapeptide (LalaDgluMdapDala) transport via ABC system (periplasm), no gene assigned.
- L-alanine-D-glutamate-meso-2,6-diaminoheptanedioate-D-alanine + ATP + UDP-N-acetylmuramate => ADP + H+ + Phosphate + UDP-N-acetylmuramoyl-L-alanyl-D-gamma-glutamyl-meso-2,6-diaminopimelate-D-alanine in the cytosol. UDP-N-acetylmuramate:L-alanyl-gamma-D-glutamyl-meso-diaminopimelate-D-alanine ligase, encoded by WP_046851021.1.
- H2O + UDP-N-acetylmuramoyl-L-alanyl-D-gamma-glutamyl-meso-2,6-diaminopimelate-D-alanine => D-Alanine + UDP-N-acetylmuramoyl-L-alanyl-D-gamma-glutamyl-meso-2,6-diaminopimelate in the cytosol. UDP-N-acetylmuramoyl-L-alanyl-D-gamma-glutamyl-meso-2,6-diaminopimelate-D-alanine L,D-carboxypeptidase, no gene assigned.
- N-Acetyl-D-glucosamine(anhydrous)N-Acetylmuramyl-tetrapeptide [periplasm] + H+ [periplasm] => N-Acetyl-D-glucosamine(anhydrous)N-Acetylmuramyl-tetrapeptide [cytosol] + H+ [cytosol]. GlcNAc-anhMurNAc tetrapeptide transport in via proton symport (periplasm), no gene assigned.
- N-Acetyl-D-glucosamine(anhydrous)N-Acetylmuramyl-tetrapeptide + H2O => L-alanine-D-glutamate-meso-2,6-diaminoheptanedioate-D-alanine + N-Acetyl-D-glucosamine(anhydrous)N-Acetylmuramic acid in the cytosol. N-Acetyl-D-glucosamine(anhydrous)N-Acetylmuramyl-tetrapeptide amidase, encoded by WP_046850652.1.
- N-Acetyl-D-glucosamine(anhydrous)N-Acetylmuramic acid + H2O => N-Acetyl-D-glucosamine + 1,6-anhydrous-N-Acetylmuramate in the cytosol. N-Acetyl-D-glucosamine(anhydrous)N-Acetylmuramyl beta -1,4-N-acetylglucosaminidase, encoded by WP_046848729.1 or WP_046850058.1 or WP_046850928.1.
- N-Acetyl-D-glucosamine + ATP => N-Acetyl-D-glucosamine 6-phosphate + ADP + H+ in the cytosol. N-acetylglucosamine kinase (EC 2.7.1.59), no gene assigned.
- 1,6-anhydrous-N-Acetylmuramate + ATP + H2O => N-acetylmuramate 6-phosphate + ADP + H+ in the cytosol. 1,6-anhydrous-N-Acetylmuramate kinase, encoded by WP_082110504.1.
- N-Acetyl-D-glucosamine(anhydrous)N-Acetylmuramyl-tetrapeptide + H2O => N-Acetyl-D-glucosamine + 1,6-anhydrous-N-Acetylmuramyl-tetrapeptide in the cytosol. N-Acetyl-D-glucosamine(anhydrous)N-Acetylmuramyl-tetrapeptide beta -1,4-N-acetylglucosaminidase, encoded by WP_046848729.1 or WP_046850058.1 or WP_046850928.1.
- 1,6-anhydrous-N-Acetylmuramyl-tetrapeptide + H2O => L-alanine-D-glutamate-meso-2,6-diaminoheptanedioate-D-alanine + 1,6-anhydrous-N-Acetylmuramate in the cytosol. Anhydrous-N-Acetylmuramyl-tetrapeptide amidase, encoded by WP_046850652.1.
- H2O + Two disacharide linked murein units, tetrapeptide corsslinked tetrapeptide (A2pm->D-ala) (middle of chain) => Two linked disacharide tetrapeptide murein units (uncrosslinked, middle of chain) in the periplasm. Murein D,D-endopeptidase (murein4px4p) (periplasm), encoded by WP_082110537.1.
- Two linked disacharide tetrapeptide murein units (uncrosslinked, middle of chain) => 2 N-Acetyl-D-glucosamine(anhydrous)N-Acetylmuramyl-tetrapeptide in the periplasm. Murein lytic transglycosylase (murein4p4p) (periplasm), encoded by WP_046849476.1 or WP_046850250.1 or WP_046851260.1 or WP_046851558.1 or WP_082110291.1.
- H2O + Two disacharide linked murein units, tripeptide crosslinked tripeptide (A2pm->A2pm) (middle of chain) => Two linked disacharide tripeptide murein units (uncrosslinked, middle of chain) in the periplasm. Murein L,D-endopeptidase (murein3px3p) (periplasm), encoded by WP_046849764.1 or WP_046849944.1 or WP_046851032.1 or WP_046851050.1 or WP_046851760.1 or WP_052752175.1.
- Two linked disacharide tripeptide murein units (uncrosslinked, middle of chain) => 2 N-Acetyl-D-glucosamine(anhydrous)N-Acetylmuramyl-tripeptide in the periplasm. Murein lytic transglycosylase (murein3p3p) (periplasm), encoded by WP_046849476.1 or WP_046850250.1 or WP_046851260.1 or WP_046851558.1 or WP_082110291.1.
- N-Acetyl-D-glucosamine(anhydrous)N-Acetylmuramyl-tripeptide + H2O => L-alanine-D-glutamate-meso-2,6-diaminoheptanedioate + N-Acetyl-D-glucosamine(anhydrous)N-Acetylmuramic acid in the periplasm. N-Acetyl-D-glucosamine(anhydrous)N-Acetylmuramyl-tripeptide amidase (periplasm), encoded by WP_082110500.1.
- ATP [cytosol] + H2O [cytosol] + L-alanine-D-glutamate-meso-2,6-diaminoheptanedioate [periplasm] => L-alanine-D-glutamate-meso-2,6-diaminoheptanedioate [cytosol] + ADP [cytosol] + H+ [cytosol] + Phosphate [cytosol]. Tripeptide (LalaDgluMdap) transport via ABC system (periplasm), no gene assigned.
- L-alanine-D-glutamate-meso-2,6-diaminoheptanedioate + ATP + UDP-N-acetylmuramate => ADP + H+ + Phosphate + UDP-N-acetylmuramoyl-L-alanyl-D-gamma-glutamyl-meso-2,6-diaminopimelate in the cytosol. UDP-N-acetylmuramate:L-alanyl-gamma-D-glutamyl-meso-diaminopimelate ligase, encoded by WP_046851021.1.
- N-Acetyl-D-glucosamine(anhydrous)N-Acetylmuramyl-tripeptide [periplasm] + H+ [periplasm] => N-Acetyl-D-glucosamine(anhydrous)N-Acetylmuramyl-tripeptide [cytosol] + H+ [cytosol]. GlcNAc-anhMurNAc tripeptide transport in via proton symport (periplasm), no gene assigned.
- N-Acetyl-D-glucosamine(anhydrous)N-Acetylmuramyl-tripeptide + H2O => L-alanine-D-glutamate-meso-2,6-diaminoheptanedioate + N-Acetyl-D-glucosamine(anhydrous)N-Acetylmuramic acid in the cytosol. N-Acetyl-D-glucosamine(anhydrous)N-Acetylmuramyl-tripeptide amidase, encoded by WP_046850652.1.
- N-Acetyl-D-glucosamine(anhydrous)N-Acetylmuramyl-tripeptide + H2O => N-Acetyl-D-glucosamine + 1,6-anhydrous-N-Acetylmuramyl-tripeptide in the cytosol. N-Acetyl-D-glucosamine(anhydrous)N-Acetylmuramyl-tripeptide beta -1,4-N-acetylglucosaminidase, encoded by WP_046848729.1 or WP_046850058.1 or WP_046850928.1.
- 1,6-anhydrous-N-Acetylmuramyl-tripeptide + H2O => L-alanine-D-glutamate-meso-2,6-diaminoheptanedioate + 1,6-anhydrous-N-Acetylmuramate in the cytosol. Anhydrous-N-Acetylmuramyl-tripeptide amidase, encoded by WP_046850652.1.
- H2O + Two disacharide linked murein units, pentapeptide corsslinked tripeptide (A2pm->A2pm) (middle of chain) => Two linked disacharide pentapeptide and tripeptide murein units (uncrosslinked, middle of chain) in the periplasm. Murein L,D-endopeptidase (murein5px3p) (periplasm), encoded by WP_046849764.1 or WP_046849944.1 or WP_046851032.1 or WP_046851050.1 or WP_046851760.1 or WP_052752175.1.
- Two linked disacharide tetrapeptide and tripeptide murein units (uncrosslinked, middle of chain) => N-Acetyl-D-glucosamine(anhydrous)N-Acetylmuramyl-tripeptide + N-Acetyl-D-glucosamine(anhydrous)N-Acetylmuramyl-tetrapeptide in the periplasm. Murein lytic transglycosylase (murein4p3p) (periplasm), encoded by WP_046849476.1 or WP_046850250.1 or WP_046851260.1 or WP_046851558.1 or WP_082110291.1.

Genes: WP_046850652.1, WP_082110500.1, WP_046848729.1, WP_046850058.1, WP_046850928.1, WP_082110504.1, WP_082110537.1, WP_046849764.1, WP_046849944.1, WP_046851032.1, WP_046851050.1, WP_046851760.1, WP_052752175.1, WP_046849476.1, WP_046850250.1, WP_046851260.1, WP_046851558.1, WP_082110291.1, WP_046851021.1

Subsystem: Murein Recycling